A KEGG organism pathway
Organism: Barrientosiimonas endolithica (Prokaryotes > Bacteria > Actinomycetota > Barrientosiimonas)
The steps and any description are KEGG's general ones. This genome's genes are matched to them by orthology.

[Reaction sequence 1 (genes listed for only part of it)]
1) Phenylacetic acid => Phenylacetyl-CoA. ATP + Phenylacetic acid + CoA <=> AMP + Diphosphate + Phenylacetyl-CoA (R02539, EC 6.2.1.30). Catalysed by phenylacetate-CoA ligase: paaK_1 (GCM100_00150), paaK_2 (GCM100_38480).
2) Phenylacetyl-CoA => 2-(1,2-Epoxy-1,2-dihydrophenyl)acetyl-CoA. Phenylacetyl-CoA + Oxygen + NADPH + H+ <=> 2-(1,2-Epoxy-1,2-dihydrophenyl)acetyl-CoA + H2O + NADP+ (R09838, EC 1.14.13.149). Catalysed by ring-1,2-phenylacetyl-CoA epoxidase subunit PaaA: paaA (GCM100_11200); ring-1,2-phenylacetyl-CoA epoxidase subunit PaaB: paaB (GCM100_11210); ring-1,2-phenylacetyl-CoA epoxidase subunit PaaE: GCM100_11230.
3) 2-(1,2-Epoxy-1,2-dihydrophenyl)acetyl-CoA <=> 2-Oxepin-2(3H)-ylideneacetyl-CoA (R09837, EC 5.3.3.18). Catalysed by 2-(1,2-epoxy-1,2-dihydrophenyl)acetyl-CoA isomerase: GCM100_07630.
4) 2-Oxepin-2(3H)-ylideneacetyl-CoA => 3-Oxo-5,6-dehydrosuberyl-CoA semialdehyde. Reaction R09836. No gene is listed for this step.
5) 3-Oxo-5,6-dehydrosuberyl-CoA semialdehyde => 3-Oxo-5,6-dehydrosuberyl-CoA. Reaction R09820. No gene is listed for this step.
6) 3-Oxo-5,6-dehydrosuberyl-CoA => 5-Carboxy-2-pentenoyl-CoA. 3-Oxo-5,6-dehydrosuberyl-CoA + CoA <=> 5-Carboxy-2-pentenoyl-CoA + Acetyl-CoA (R09839, EC 2.3.1.223). Catalysed by 2-(1,2-epoxy-1,2-dihydrophenyl)acetyl-CoA isomerase: GCM100_07630.
7) 5-Carboxy-2-pentenoyl-CoA => (3S)-3-Hydroxyadipyl-CoA. 5-Carboxy-2-pentenoyl-CoA + H2O <=> (3S)-3-Hydroxyadipyl-CoA (R06942, EC 4.2.1.17). Catalysed by enoyl-CoA hydratase: GCM100_09580.
8) (3S)-3-Hydroxyadipyl-CoA => 3-Oxoadipyl-CoA. (3S)-3-Hydroxyadipyl-CoA + NAD+ <=> 3-Oxoadipyl-CoA + NADH + H+ (R06941, EC 1.1.1.157). Catalysed by 3-hydroxybutyryl-CoA dehydrogenase: GCM100_00170, GCM100_09180, GCM100_38500.
9) 3-Oxoadipyl-CoA => Succinyl-CoA. Reaction R00829. No gene is listed for this step.

[Further reactions]
- trans-Cinnamate => cis-3-(3-Carboxyethenyl)-3,5-cyclohexadiene-1,2-diol. trans-Cinnamate + Oxygen + NADH + H+ <=> cis-3-(3-Carboxyethenyl)-3,5-cyclohexadiene-1,2-diol + NAD+ (R06783, EC 1.14.12.19). Catalysed by 3-phenylpropionate/trans-cinnamate dioxygenase ferredoxin reductase component: GCM100_25730; 3-phenylpropionate/trans-cinnamate dioxygenase ferredoxin component: GCM100_18040.
- Phenylpropanoate => cis-3-(Carboxy-ethyl)-3,5-cyclo-hexadiene-1,2-diol. Phenylpropanoate + Oxygen + NADH + H+ <=> cis-3-(Carboxy-ethyl)-3,5-cyclo-hexadiene-1,2-diol + NAD+ (R06782, EC 1.14.12.19). Catalysed by 3-phenylpropionate/trans-cinnamate dioxygenase ferredoxin reductase component: GCM100_25730; 3-phenylpropionate/trans-cinnamate dioxygenase ferredoxin component: GCM100_18040.
- Phenylacetyl-CoA => Phenylacetic acid. Phenylacetyl-CoA + H2O <=> Phenylacetic acid + CoA (R09840, EC 3.1.2.-). Catalysed by acyl-CoA thioesterase: paaI_1 (GCM100_00160), paaI_2 (GCM100_38490).
- Phenylpyruvate <=> L-Phenylalanine. L-Phenylalanine + 2-Oxoglutarate <=> Phenylpyruvate + L-Glutamate (R00694, EC 2.6.1.9). Catalysed by histidinol-phosphate aminotransferase: GCM100_00250, hisC (GCM100_20330), GCM100_38580.
- D-Phenylalanine => Phenylpyruvate. D-Phenylalanine + H2O + Quinone <=> Phenylpyruvate + Ammonia + Hydroquinone (R01374, EC 1.4.5.1). Catalysed by D-amino-acid dehydrogenase: GCM100_02000.
- Phenylpyruvate => 2-Hydroxyphenylacetate. Phenylpyruvate + Oxygen <=> 2-Hydroxyphenylacetate + CO2 (R01372, EC 1.13.11.27). Catalysed by 4-hydroxyphenylpyruvate dioxygenase: GCM100_24200.
- 2-Phenylacetamide => Phenylacetic acid. 2-Phenylacetamide + H2O <=> Phenylacetic acid + Ammonia (R02540, EC 3.5.1.4). Catalysed by amidase: GCM100_36780.
- L-Phenylalanine => 2-Phenylacetamide. L-Phenylalanine + Oxygen <=> 2-Phenylacetamide + CO2 (R00698, EC 1.11.1.21). Catalysed by catalase-peroxidase: katG (GCM100_34980).

The pathway described above: Phenylalanine metabolism - Barrientosiimonas endolithica
KEGG pathway bei00360
Class: Metabolism > Amino acid metabolism
